# Terpenoid backbone biosynthesis - Alloactinosynnema sp. L-07
KEGG pathway alo00900
Organism: Alloactinosynnema sp. L-07 (Prokaryotes > Bacteria > Actinomycetota > Alloactinosynnema)
Derived from the reference map by orthology, which does not show that the pathway is active here.
Class: Metabolism > Metabolism of terpenoids and polyketides

Terpenoids, also known as isoprenoids, are a large class of natural products consisting of isoprene (C5) units. There are two biosynthetic pathways, the mevalonate pathway and the non-mevalonate pathway or the MEP/DOXP pathway, for the terpenoid building blocks: isopentenyl diphosphate (IPP) and dimethylallyl diphosphate (DMAPP). The action of prenyltransferases then generates higher-order building blocks: geranyl diphosphate (GPP), farsenyl diphosphate (FPP), and geranylgeranyl diphosphate (GGPP), which are the precursors of monoterpenoids (C10), sesquiterpenoids (C15), and diterpenoids (C20), respectively. Condensation of these building blocks gives rise to the precursors of sterols (C30) and carotenoids (C40). The MEP/DOXP pathway is absent in higher animals and fungi, but in green plants the MEP/DOXP and mevalonate pathways co-exist in separate cellular compartments. The MEP/DOXP pathway, operating in the plastids, is responsible for the formation of essential oil monoterpenes and linalyl acetate, some sesquiterpenes, diterpenes, and carotenoids and phytol. The mevalonate pathway, operating in the cytosol, gives rise to triterpenes, sterols, and most sesquiterpenes.

C5 isoprenoid biosynthesis, non-mevalonate pathway (module M00096, complete in this genome)
1) D-Glyceraldehyde 3-phosphate + Pyruvate <=> 1-Deoxy-D-xylulose 5-phosphate. Pyruvate + D-Glyceraldehyde 3-phosphate <=> 1-Deoxy-D-xylulose 5-phosphate + CO2 (R05636, EC 2.2.1.7). Catalysed by 1-deoxy-D-xylulose-5-phosphate synthase: CRK55852, CRK61650.
2) 1-Deoxy-D-xylulose 5-phosphate => 2-C-Methyl-D-erythritol 4-phosphate. 2-C-Methyl-D-erythritol 4-phosphate + NADP+ <=> 1-Deoxy-D-xylulose 5-phosphate + NADPH + H+ (R05688, EC 1.1.1.267). Catalysed by 1-deoxy-D-xylulose-5-phosphate reductoisomerase: CRK58595.
3) 2-C-Methyl-D-erythritol 4-phosphate => 4-(Cytidine 5'-diphospho)-2-C-methyl-D-erythritol. 2-C-Methyl-D-erythritol 4-phosphate + CTP <=> 4-(Cytidine 5'-diphospho)-2-C-methyl-D-erythritol + Diphosphate (R05633, EC 2.7.7.60). Catalysed by 2-C-methyl-D-erythritol 4-phosphate cytidylyltransferase: CRK61175.
4) 4-(Cytidine 5'-diphospho)-2-C-methyl-D-erythritol => 2-Phospho-4-(cytidine 5'-diphospho)-2-C-methyl-D-erythritol. 4-(Cytidine 5'-diphospho)-2-C-methyl-D-erythritol + ATP <=> 2-Phospho-4-(cytidine 5'-diphospho)-2-C-methyl-D-erythritol + ADP (R05634, EC 2.7.1.148). Catalysed by 4-diphosphocytidyl-2-C-methyl-D-erythritol kinase: CRK61487.
5) 2-Phospho-4-(cytidine 5'-diphospho)-2-C-methyl-D-erythritol => 2-C-Methyl-D-erythritol 2,4-cyclodiphosphate. 2-Phospho-4-(cytidine 5'-diphospho)-2-C-methyl-D-erythritol <=> 2-C-Methyl-D-erythritol 2,4-cyclodiphosphate + CMP (R05637, EC 4.6.1.12). Catalysed by 2-C-methyl-D-erythritol 2,4-cyclodiphosphate synthase: CRK61174.
6) 2-C-Methyl-D-erythritol 2,4-cyclodiphosphate => 1-Hydroxy-2-methyl-2-butenyl 4-diphosphate. 2-C-Methyl-D-erythritol 2,4-cyclodiphosphate + 2 Reduced ferredoxin <=> 1-Hydroxy-2-methyl-2-butenyl 4-diphosphate + H2O + 2 Oxidized ferredoxin (R08689, EC 1.17.7.1). Catalysed by (E)-4-hydroxy-3-methylbut-2-enyl-diphosphate synthase: CRK58593. Alternatively: 1-Hydroxy-2-methyl-2-butenyl 4-diphosphate + H2O + Oxidized flavodoxin <=> 2-C-Methyl-D-erythritol 2,4-cyclodiphosphate + Reduced flavodoxin (R10859, EC 1.17.7.3). Catalysed by (E)-4-hydroxy-3-methylbut-2-enyl-diphosphate synthase: CRK58593.
7) 1-Hydroxy-2-methyl-2-butenyl 4-diphosphate => Isopentenyl diphosphate. 1-Hydroxy-2-methyl-2-butenyl 4-diphosphate + 2 Reduced ferredoxin + 2 H+ <=> Isopentenyl diphosphate + 2 Oxidized ferredoxin + H2O (R05884, EC 1.17.7.4). Catalysed by 4-hydroxy-3-methylbut-2-en-1-yl diphosphate reductase: CRK59485, CRK61621.
8) Isopentenyl diphosphate <=> Dimethylallyl diphosphate (R01123, EC 5.3.3.2). Catalysed by isopentenyl-diphosphate Delta-isomerase: CRK62060.

C10-C20 isoprenoid biosynthesis, bacteria (module M00364, complete in this genome)
1) Dimethylallyl diphosphate + Isopentenyl diphosphate => Geranyl diphosphate. Dimethylallyl diphosphate + Isopentenyl diphosphate <=> Diphosphate + Geranyl diphosphate (R01658, EC 2.5.1.1). Catalysed by geranylgeranyl diphosphate synthase, type I: CRK55729, CRK56065, CRK59484, CRK61655.
2) Geranyl diphosphate + Isopentenyl diphosphate => trans,trans-Farnesyl diphosphate. Geranyl diphosphate + Isopentenyl diphosphate <=> Diphosphate + trans,trans-Farnesyl diphosphate (R02003, EC 2.5.1.10). Catalysed by geranylgeranyl diphosphate synthase, type I: CRK55729, CRK56065, CRK59484, CRK61655.
3) trans,trans-Farnesyl diphosphate + Isopentenyl diphosphate => Geranylgeranyl diphosphate. trans,trans-Farnesyl diphosphate + Isopentenyl diphosphate <=> Diphosphate + Geranylgeranyl diphosphate (R02061, EC 2.5.1.29). Catalysed by geranylgeranyl diphosphate synthase, type I: CRK55729, CRK56065, CRK59484, CRK61655.

Further reactions
* Acetyl-CoA <=> Acetoacetyl-CoA. 2 Acetyl-CoA <=> CoA + Acetoacetyl-CoA (R00238, EC 2.3.1.9). Catalysed by acetyl-CoA C-acetyltransferase: CRK55800, CRK55961, CRK57763, CRK57771, CRK57799, CRK58469, CRK58972, CRK59578, CRK59580, CRK59587, CRK60600, CRK61563.
* trans-Anhydromevalonate 5-phosphate => Isopentenyl phosphate. trans-Anhydromevalonate 5-phosphate <=> Isopentenyl phosphate + CO2 (R12895, EC 4.1.1.126). Catalysed by flavin prenyltransferase: CRK58160.
* Geranyl diphosphate + Isopentenyl diphosphate => 2-cis,6-trans-Farnesyl diphosphate. Geranyl diphosphate + Isopentenyl diphosphate <=> 2-cis,6-trans-Farnesyl diphosphate + Diphosphate (R08528, EC 2.5.1.68). Catalysed by short-chain Z-isoprenyl diphosphate synthase: CRK61594.
* 1-Hydroxy-2-methyl-2-butenyl 4-diphosphate => Dimethylallyl diphosphate. Dimethylallyl diphosphate + 2 Oxidized ferredoxin + H2O <=> 1-Hydroxy-2-methyl-2-butenyl 4-diphosphate + 2 Reduced ferredoxin + 2 H+ (R08210, EC 1.17.7.4). Catalysed by 4-hydroxy-3-methylbut-2-en-1-yl diphosphate reductase: CRK59485, CRK61621.
* trans,trans-Farnesyl diphosphate => di-trans,poly-cis-Undecaprenyl diphosphate. trans,trans-Farnesyl diphosphate + 8 Isopentenyl diphosphate <=> di-trans,poly-cis-Undecaprenyl diphosphate + 8 Diphosphate (R06447, EC 2.5.1.31). Catalysed by undecaprenyl diphosphate synthase: CRK55558.

Modules complete in this genome
* C10-C20 isoprenoid biosynthesis, bacteria (M00364)
* C10-C20 isoprenoid biosynthesis, archaea (M00365)
* C5 isoprenoid biosynthesis, non-mevalonate pathway (M00096)
